1,4-dihydroxy-2-naphthoate biosynthesis in Teichococcus rhizosphaerae

Class: Quinol/quinone metabolism. Proteins placed by automatic annotation (unreviewed entries).

Sub-pathway: 1,4-dihydroxy-2-naphthoate from chorismate
Step 6 of 7: 1,4-dihydroxy-2-naphthoyl-CoA synthase (EC 4.1.3.36). Genes: menB (CR162_13760, A0A2C6Z771)
  2-succinylbenzoyl-CoA + H(+) = 1,4-dihydroxy-2-naphthoyl-CoA + H2O [RHEA:26562]
